A KEGG organism pathway
Organism: Eremothecium gossypii (Eukaryotes > Fungi > Ascomycetes > Saccharomycetes)
Projected from a reference pathway through KEGG orthologs, so not all of it need apply to this organism.

## Genes
* AGOS_ABR010C: mitochondrial 37S ribosomal protein MRP4 [K02967]
* AGOS_AAR027W: mitochondrial 37S ribosomal protein MRPS5 [K02988]
* AGOS_ABR003W: mitochondrial 37S ribosomal protein YmS16 [K02990]
* AGOS_ABR148W: mitochondrial 37S ribosomal protein RSM7 [K02992]
* AGOS_AER033W: mitochondrial 37S ribosomal protein MRPS9 [K02996]
* AGOS_AGR035C: mitochondrial 37S ribosomal protein RSM10 [K02946]
* AGOS_ADL167W: mitochondrial 37S ribosomal protein YmS18 [K02948]
* AGOS_AGL222W: putative mitochondrial 37S ribosomal protein MRPS12 [K02950]
* AGOS_AER422C: putative mitochondrial 37S ribosomal protein SWS2 [K02952]
* AGOS_ABR184C: mitochondrial 37S ribosomal protein MRP2 [K02954]
* AGOS_AEL097C: mitochondrial 37S ribosomal protein MRPS28 [K02956]
* AGOS_AGL013W: mitochondrial 37S ribosomal protein MRPS16 [K02959]
* AGOS_AFL156W: mitochondrial 37S ribosomal protein MRPS17 [K02961]
* AGOS_ADL117W: mitochondrial 37S ribosomal protein RSM18 [K02963]
* AGOS_AAR177W: 40S ribosomal protein S2 [K02981]
* AGOS_ABL138W: 40S ribosomal protein S3 [K02985]
* AGOS_AER131C: 40S ribosomal protein S1 [K02984]
* AGOS_ADL391C: 40S ribosomal protein S4 [K02987]
* AGOS_ABR171W: 40S ribosomal protein S5 [K02989]
* AGOS_AGR197C: 40S ribosomal protein S6 [K02991]
* AGOS_ACL076W: 40S ribosomal protein S7 [K02993]
* AGOS_AGR375W: 40S ribosomal protein S8 [K02995]
* AGOS_AEL255W: 40S ribosomal protein S9 [K02997]
* AGOS_AFR569W: 40S ribosomal protein S10 [K02947]
* AGOS_ABL091C: 40S ribosomal protein S11 [K02949]
* AGOS_ADR412C: 40S ribosomal protein S12 [K02951]
* AGOS_AGL030W: 40S ribosomal protein S13 [K02953]
* AGOS_AEL152W: 40S ribosomal protein S14 [K02955]
* AGOS_AEL343C: 40S ribosomal protein S15 [K02958]
* AGOS_AFR579W: 40S ribosomal protein S22 [K02957]
* AGOS_AEL151C: 40S ribosomal protein S22 [K02957]
* AGOS_ADR258W: 40S ribosomal protein S16 [K02960]
* AGOS_AER319W: 40S ribosomal protein S17 [K02962]
* AGOS_AER315C: 40S ribosomal protein S18 [K02964]
* AGOS_ADL158C: 40S ribosomal protein S19 [K02966]
* AGOS_ABR041C: 40S ribosomal protein S20 [K02969]
* AGOS_ACR255C: 40S ribosomal protein S21 [K02971]
* AGOS_AAR108C: 40S ribosomal protein S23 [K02973]
* AGOS_ACL043W: 40S ribosomal protein S24 [K02974]
* AGOS_ABR033C: 40S ribosomal protein S25 [K02975]
* AGOS_AFR194W: 40S ribosomal protein S26 [K02976]
* AGOS_ACR065C: 40S ribosomal protein S27 [K02978]
* AGOS_AGL128W: ubiquitin-40S ribosomal protein S31 fusion protein [K02977]
* AGOS_AGR261W: 40S ribosomal protein S28 [K02979]
* AGOS_AER052W: 40S ribosomal protein S29 [K02980]
* AGOS_AGR287C: 40S ribosomal protein S30 [K02983]
* AGOS_ACL140C: 40S ribosomal protein S0 [K02998]
* AGOS_AGR080W: mitochondrial 54S ribosomal protein MRPL1 [K02863]
* AGOS_ADL129W: mitochondrial 54S ribosomal protein YmL9 [K02906]
* AGOS_AER316C: mitochondrial 54S ribosomal protein YmL6 [K02926]
* AGOS_ABL111C: mitochondrial 54S ribosomal protein YmL7/YmL5 [K02931]
* AGOS_ADL130W: mitochondrial 54S ribosomal protein YmL16 [K02933]
* AGOS_AFL089C: putative mitochondrial 54S ribosomal protein MNP1 [K02935]
* AGOS_AGR193C: mitochondrial 54S ribosomal protein YmL11 [K02864]
* AGOS_ABL144C: mitochondrial 54S ribosomal protein YmL19 [K02867]
* AGOS_AFR403W: mitochondrial 54S ribosomal protein YmL23 [K02871]
* AGOS_AEL078C: mitochondrial 54S ribosomal protein YmL10/YmL18 [K02876]
* AGOS_AEL162W: AEL162Wp [K02879]
* AGOS_AAR067W: mitochondrial 54S ribosomal protein IMG1 [K02884]
* AGOS_AFR091W: mitochondrial 54S ribosomal protein YmL49 [K02888]
* AGOS_AFR405W: mitochondrial 54S ribosomal protein YmL41 [K02892]
* AGOS_AAL111C: mitochondrial 54S ribosomal protein YmL40 [K02895]
* AGOS_AFL162C: mitochondrial 54S ribosomal protein YmL24/YmL14 [K02902]
* AGOS_AFR450C: mitochondrial 54S ribosomal protein YmL33 [K02907]
* AGOS_AAR002W: mitochondrial 54S ribosomal protein YmL32 [K02911]
* AGOS_ADR188C: mitochondrial 54S ribosomal protein YmL39 [K02913]
* AGOS_AGR081C: putative mitochondrial 54S ribosomal protein [K02914]
* AGOS_AFL057W: AFL057Wp [K02919]
* AGOS_ADR206W: 60S ribosomal protein L3 [K02925]
* AGOS_AAR191C: 60S ribosomal protein L4 [K02930]
* AGOS_ACR104C: 60S ribosomal protein L5 [K02932]
* AGOS_AER149W: 60S ribosomal protein L6 [K02934]
* AGOS_AFL082W: 60S ribosomal protein L7 [K02937]
* AGOS_AAL011C: AAL011Cp [K02937]
* AGOS_ACL070C: 60S ribosomal protein L8 [K02936]
* AGOS_ADL127C: 60S ribosomal protein L2 [K02938]
* AGOS_ADL290W: 60S ribosomal protein L9 [K02940]
* AGOS_ABR235W: 60S ribosomal protein L10 [K02866]
* AGOS_AFL116W: 60S ribosomal protein L1 [K02865]
* AGOS_AEL325W: 60S ribosomal protein L11 [K02868]
* AGOS_AAR134W: 60S ribosomal protein L12 [K02870]
* AGOS_ADR257C: 60S ribosomal protein L13 [K02873]
* AGOS_AER367C: 60S ribosomal protein L16 [K02872]
* AGOS_ABR005C: 60S ribosomal protein L14 [K02875]
* AGOS_AFR214C: 60S ribosomal protein L15 [K02877]
* AGOS_AEL137W: 60S ribosomal protein L17 [K02880]
* AGOS_ADL157C: 60S ribosomal protein L18 [K02883]
* AGOS_AFR330C: 60S ribosomal protein L20 [K02882]
* AGOS_AER179C: 60S ribosomal protein L19 [K02885]
* AGOS_AEL254W: 60S ribosomal protein L21 [K02889]
* AGOS_ACR221W: 60S ribosomal protein L22 [K02891]
* AGOS_AGL288W: 60S ribosomal protein L23 [K02894]
* AGOS_ADL166W: ADL166Wp [K02893]
* AGOS_AFR477C: 60S ribosomal protein L24 [K02896]
* AGOS_ADR346W: ribosome biogenesis protein RLP24 [K02896]
* AGOS_ACL184C: 60S ribosomal protein L26 [K02898]
* AGOS_AFR413C: 60S ribosomal protein L27 [K02901]
* AGOS_AFL035C: 60S ribosomal protein L28 [K02900]
* AGOS_ADL125C: 60S ribosomal protein L29 [K02905]
* AGOS_AFR478W: 60S ribosomal protein L30 [K02908]
* AGOS_AER076C: 60S ribosomal protein L31 [K02910]
* AGOS_AGL281C: 60S ribosomal protein L32 [K02912]
* AGOS_ADL078C: 60S ribosomal protein L34 [K02915]
* AGOS_ADR095W: 60S ribosomal protein L35 [K02918]
* AGOS_ACR120C: 60S ribosomal protein L33 [K02917]
* AGOS_AFL163C: 60S ribosomal protein L36 [K02920]
* AGOS_AFR688C: 60S ribosomal protein L37 [K02922]
* AGOS_AGL310C: 60S ribosomal protein L43 [K02921]
* AGOS_AFR501C: 60S ribosomal protein L38 [K02923]
* AGOS_AEL150W: 60S ribosomal protein L39 [K02924]
* AGOS_AFR285C: ubiquitin-60S ribosomal protein L40 fusion protein [K02927]
* AGOS_ADR103C: 60S ribosomal protein L41 [K02928]
* AGOS_AFR034W: 60S ribosomal protein L42 [K02929]
* AGOS_ACL178C: 60S acidic ribosomal protein P0 [K02941]
* AGOS_ADR256W: 60S acidic ribosomal protein P1 [K02942]
* AGOS_AFR163C: 60S acidic ribosomal protein P1 [K02942]
* AGOS_AEL342W: 60S acidic ribosomal protein P2 [K02943]
* AGOS_AFR145C: 60S acidic ribosomal protein P2 [K02943]
* AGOS_RDN18_1: 18S ribosomal RNA copy 1 [K01979]
* AGOS_RDN18_20: 18S ribosomal RNA copy 20 [K01979]
* AGOS_RDN18_35: 18S ribosomal RNA copy 35 [K01979]
* AGOS_RDN18_28: 18S ribosomal RNA copy 28 [K01979]
* AGOS_RDN18_16: 18S ribosomal RNA copy 16 [K01979]
* AGOS_RDN18_9: 18S ribosomal RNA copy 9 [K01979]
* AGOS_RDN18_36: 18S ribosomal RNA copy 36 [K01979]
* AGOS_RDN18_25: 18S ribosomal RNA copy 25 [K01979]
* AGOS_RDN18_23: 18S ribosomal RNA copy 23 [K01979]
* AGOS_RDN18_10: 18S ribosomal RNA copy 10 [K01979]
* AGOS_RDN18_18: 18S ribosomal RNA copy 18 [K01979]
* AGOS_RDN18_24: 18S ribosomal RNA copy 24 [K01979]
* AGOS_RDN18_19: 18S ribosomal RNA copy 19 [K01979]
* AGOS_RDN18_30: 18S ribosomal RNA copy 30 [K01979]
* AGOS_RDN18_26: 18S ribosomal RNA copy 26 [K01979]
* AGOS_RDN18_8: 18S ribosomal RNA copy 8 [K01979]
* AGOS_RDN18_15: 18S ribosomal RNA copy 15 [K01979]
* AGOS_RDN18_31: 18S ribosomal RNA copy 31 [K01979]
* AGOS_RDN18_7: 18S ribosomal RNA copy 7 [K01979]
* AGOS_RDN18_29: 18S ribosomal RNA copy 29 [K01979]
* AGOS_RDN18_21: 18S ribosomal RNA copy 21 [K01979]
* AGOS_RDN18_39: 18S ribosomal RNA copy 39 [K01979]
* AGOS_RDN18_6: 18S ribosomal RNA copy 6 [K01979]
* AGOS_RDN18_5: 18S ribosomal RNA copy 5 [K01979]
* AGOS_RDN18_38: 18S ribosomal RNA copy 38 [K01979]
* AGOS_RDN18_17: 18S ribosomal RNA copy 17 [K01979]
* AGOS_RDN18_33: 18S ribosomal RNA copy 33 [K01979]
* AGOS_RDN18_4: 18S ribosomal RNA copy 4 [K01979]
* AGOS_RDN18_13: 18S ribosomal RNA copy 13 [K01979]
* AGOS_RDN18_22: 18S ribosomal RNA copy 22 [K01979]
* AGOS_RDN18_11: 18S ribosomal RNA copy 11 [K01979]
* AGOS_RDN18_37: 18S ribosomal RNA copy 37 [K01979]
* AGOS_RDN18_32: 18S ribosomal RNA copy 32 [K01979]
* AGOS_RDN18_3: 18S ribosomal RNA copy 3 [K01979]
* AGOS_RDN18_34: 18S ribosomal RNA copy 34 [K01979]
* AGOS_RDN18_27: 18S ribosomal RNA copy 27 [K01979]
* AGOS_RDN18_14: 18S ribosomal RNA copy 14 [K01979]
* AGOS_RDN18_12: 18S ribosomal RNA copy 12 [K01979]
* AGOS_RDN18_2: 18S ribosomal RNA copy 2 [K01979]
* AGOS_RDNA25_1: 25S ribosomal RNA copy 1 [K01982]
* AGOS_RDNA25_33: 25S ribosomal RNA copy 33 [K01982]
* AGOS_RDNA25_18: 25S ribosomal RNA copy 18 [K01982]
* AGOS_RDNA25_27: 25S ribosomal RNA copy 27 [K01982]
* AGOS_RDNA25_32: 25S ribosomal RNA copy 32 [K01982]
* AGOS_RDNA25_10: 25S ribosomal RNA copy 10 [K01982]
* AGOS_RDNA25_26: 25S ribosomal RNA copy 26 [K01982]
* AGOS_RDNA25_6: 25S ribosomal RNA copy 6 [K01982]
* AGOS_RDNA25_31: 25S ribosomal RNA copy 31 [K01982]
* AGOS_RDNA25_7: 25S ribosomal RNA copy 7 [K01982]
* AGOS_RDNA25_39: 25S ribosomal RNA copy 39 [K01982]
* AGOS_RDNA25_30: 25S ribosomal RNA copy 30 [K01982]
* AGOS_RDNA25_9: 25S ribosomal RNA copy 9 [K01982]
* AGOS_RDNA25_22: 25S ribosomal RNA copy 22 [K01982]
* AGOS_RDNA25_20: 25S ribosomal RNA copy 20 [K01982]
* AGOS_RDNA25_12: 25S ribosomal RNA copy 12 [K01982]
* AGOS_RDNA25_28: 25S ribosomal RNA copy 28 [K01982]
* AGOS_RDNA25_17: 25S ribosomal RNA copy 17 [K01982]
* AGOS_RDNA25_8: 25S ribosomal RNA copy 8 [K01982]
* AGOS_RDNA25_5: 25S ribosomal RNA copy 5 [K01982]
* AGOS_RDNA25_21: 25S ribosomal RNA copy 21 [K01982]
* AGOS_RDNA25_29: 25S ribosomal RNA copy 29 [K01982]
* AGOS_RDNA25_13: 25S ribosomal RNA copy 13 [K01982]
* AGOS_RDNA25_11: 25S ribosomal RNA copy 11 [K01982]
* AGOS_RDNA25_36: 25S ribosomal RNA copy 36 [K01982]
* AGOS_RDNA25_38: 25S ribosomal RNA copy 38 [K01982]
* AGOS_RDNA25_14: 25S ribosomal RNA copy 14 [K01982]
* AGOS_RDNA25_19: 25S ribosomal RNA copy 19 [K01982]
* AGOS_RDNA25_37: 25S ribosomal RNA copy 37 [K01982]
* AGOS_RDNA25_4: 25S ribosomal RNA copy 4 [K01982]
* AGOS_RDNA25_16: 25S ribosomal RNA copy 16 [K01982]
* AGOS_RDNA25_25: 25S ribosomal RNA copy 25 [K01982]
* AGOS_RDNA25_2: 25S ribosomal RNA copy 2 [K01982]
* AGOS_RDNA25_23: 25S ribosomal RNA copy 23 [K01982]
* AGOS_RDNA25_3: 25S ribosomal RNA copy 3 [K01982]
* AGOS_RDNA25_34: 25S ribosomal RNA copy 34 [K01982]
* AGOS_RDNA25_15: 25S ribosomal RNA copy 15 [K01982]
* AGOS_RDNA25_24: 25S ribosomal RNA copy 24 [K01982]
* AGOS_RDNA25_35: 25S ribosomal RNA copy 35 [K01982]
* AGOS_RDN5_16: 5S ribosomal RNA copy 16 [K01981]
* AGOS_RDN5_17: 5S ribosomal RNA copy 17 [K01981]
* AGOS_RDN5_18: 5S ribosomal RNA copy 18 [K01981]
* AGOS_RDN5_19: 5S ribosomal RNA copy 19 [K01981]
* AGOS_RDN5_2: 5S ribosomal RNA copy 2 [K01981]
* AGOS_RDN5_1: 5S ribosomal RNA copy 1 [K01981]
* AGOS_RDN5_10: 5S ribosomal RNA copy 10 [K01981]
* AGOS_RDN5_11: 5S ribosomal RNA copy 11 [K01981]
* AGOS_RDN5_12: 5S ribosomal RNA copy 12 [K01981]
* AGOS_RDN5_13: 5S ribosomal RNA copy 13 [K01981]
* AGOS_RDN5_14: 5S ribosomal RNA copy 14 [K01981]
* AGOS_RDN5_15: 5S ribosomal RNA copy 15 [K01981]
* AGOS_RDN5_20: 5S ribosomal RNA copy 20 [K01981]
* AGOS_RDN5_9: 5S ribosomal RNA copy 9 [K01981]
* AGOS_RDN5_21: 5S ribosomal RNA copy 21 [K01981]
* AGOS_RDN5_22: 5S ribosomal RNA copy 22 [K01981]
* AGOS_RDN5_23: 5S ribosomal RNA copy 23 [K01981]
* AGOS_RDN5_24: 5S ribosomal RNA copy 24 [K01981]
* AGOS_RDN5_25: 5S ribosomal RNA copy 25 [K01981]
* AGOS_RDN5_26: 5S ribosomal RNA copy 26 [K01981]
* AGOS_RDN5_27: 5S ribosomal RNA copy 27 [K01981]
* AGOS_RDN5_28: 5S ribosomal RNA copy 28 [K01981]
* AGOS_RDN5_29: 5S ribosomal RNA copy 29 [K01981]
* AGOS_RDN5_3: 5S ribosomal RNA copy 3 [K01981]
* AGOS_RDN5_30: 5S ribosomal RNA copy 30 [K01981]
* AGOS_RDN5_31: 5S ribosomal RNA copy 31 [K01981]
* AGOS_RDN5_32: 5S ribosomal RNA copy 32 [K01981]
* AGOS_RDN5_33: 5S ribosomal RNA copy 33 [K01981]
* AGOS_RDN5_34: 5S ribosomal RNA copy 34 [K01981]
* AGOS_RDN5_35: 5S ribosomal RNA copy 35 [K01981]
* AGOS_RDN5_36: 5S ribosomal RNA copy 36 [K01981]
* AGOS_RDN5_37: 5S ribosomal RNA copy 37 [K01981]
* AGOS_RDN5_38: 5S ribosomal RNA copy 38 [K01981]
* AGOS_RDN5_39: 5S ribosomal RNA copy 39 [K01981]
* AGOS_RDN5_4: 5S ribosomal RNA copy 4 [K01981]
* AGOS_RDN5_5: 5S ribosomal RNA copy 5 [K01981]
* AGOS_RDN5_6: 5S ribosomal RNA copy 6 [K01981]
* AGOS_RDN5_7: 5S ribosomal RNA copy 7 [K01981]
* AGOS_RDN5_8: 5S ribosomal RNA copy 8 [K01981]
* AGOS_RDN58_1: 5.8S ribosomal RNA copy 1 [K01986]
* AGOS_RDN58_35: 5.8S ribosomal RNA copy 35 [K01986]
* AGOS_RDN58_18: 5.8S ribosomal RNA copy 18 [K01986]
* AGOS_RDN58_21: 5.8S ribosomal RNA copy 21 [K01986]
* AGOS_RDN58_36: 5.8S ribosomal RNA copy 36 [K01986]
* AGOS_RDN58_15: 5.8S ribosomal RNA copy 15 [K01986]
* AGOS_RDN58_9: 5.8S ribosomal RNA copy 9 [K01986]
* AGOS_RDN58_17: 5.8S ribosomal RNA copy 17 [K01986]
* AGOS_RDN58_27: 5.8S ribosomal RNA copy 27 [K01986]
* AGOS_RDN58_3: 5.8S ribosomal RNA copy 3 [K01986]
* AGOS_RDN58_8: 5.8S ribosomal RNA copy 8 [K01986]
* AGOS_RDN58_31: 5.8S ribosomal RNA copy 31 [K01986]
* AGOS_RDN58_22: 5.8S ribosomal RNA copy 22 [K01986]
* AGOS_RDN58_24: 5.8S ribosomal RNA copy 24 [K01986]
* AGOS_RDN58_12: 5.8S ribosomal RNA copy 12 [K01986]
* AGOS_RDN58_28: 5.8S ribosomal RNA copy 28 [K01986]
* AGOS_RDN58_16: 5.8S ribosomal RNA copy 16 [K01986]
* AGOS_RDN58_4: 5.8S ribosomal RNA copy 4 [K01986]
* AGOS_RDN58_39: 5.8S ribosomal RNA copy 39 [K01986]
* AGOS_RDN58_5: 5.8S ribosomal RNA copy 5 [K01986]
* AGOS_RDN58_10: 5.8S ribosomal RNA copy 10 [K01986]
* AGOS_RDN58_13: 5.8S ribosomal RNA copy 13 [K01986]
* AGOS_RDN58_30: 5.8S ribosomal RNA copy 30 [K01986]
* AGOS_RDN58_25: 5.8S ribosomal RNA copy 25 [K01986]
* AGOS_RDN58_38: 5.8S ribosomal RNA copy 38 [K01986]
* AGOS_RDN58_34: 5.8S ribosomal RNA copy 34 [K01986]
* AGOS_RDN58_11: 5.8S ribosomal RNA copy 11 [K01986]
* AGOS_RDN58_29: 5.8S ribosomal RNA copy 29 [K01986]
* AGOS_RDN58_2: 5.8S ribosomal RNA copy 2 [K01986]
* AGOS_RDN58_14: 5.8S ribosomal RNA copy 14 [K01986]
* AGOS_RDN58_37: 5.8S ribosomal RNA copy 37 [K01986]
* AGOS_RDN58_32: 5.8S ribosomal RNA copy 32 [K01986]
* AGOS_RDN58_20: 5.8S ribosomal RNA copy 20 [K01986]
* AGOS_RDN58_33: 5.8S ribosomal RNA copy 33 [K01986]
* AGOS_RDN58_26: 5.8S ribosomal RNA copy 26 [K01986]
* AGOS_RDN58_19: 5.8S ribosomal RNA copy 19 [K01986]
* AGOS_RDN58_6: 5.8S ribosomal RNA copy 6 [K01986]
* AGOS_RDN58_7: 5.8S ribosomal RNA copy 7 [K01986]
* AGOS_RDN58_23: 5.8S ribosomal RNA copy 23 [K01986]

Name of this pathway: Ribosome - Eremothecium gossypii
KEGG pathway ago03010
Class: Genetic Information Processing > Translation
